Ubiquinone biosynthesis in Frigidibacter mobilis cai42

Genome GCF_001620265.1 (Alphaproteobacteria); 4 of 9 orthologous groups present.

- UbiA, 4-hydroxybenzoate polyprenyltransferase (COG0382; EC 2.5.1.39): AKL17_RS09975 (WP_236938148.1, 397 aa), AKL17_RS19895 (WP_084739932.1, 326 aa)
- UbiH, 2-polyprenyl-6-methoxyphenol hydroxylase (COG0654; EC 1.14.13.240): AKL17_RS00415 (WP_066818008.1, 634 aa), AKL17_RS07100 (WP_066811954.1, 404 aa), AKL17_RS12700 (WP_066813970.1, 399 aa), AKL17_RS13020 (WP_066814060.1, 395 aa), AKL17_RS15895 (WP_066818623.1, 526 aa), AKL17_RS18030 (WP_066815862.1, 292 aa), AKL17_RS21835 (WP_236938186.1, 347 aa), AKL17_RS27285 (WP_066815864.1, 111 aa)
- AarF, Probable protein kinase of UbiI (COG0661): AKL17_RS03765 (WP_066809896.1, 509 aa), AKL17_RS12025 (WP_236937767.1, 556 aa)
- UbiG, 2-polyprenyl-6-hydroxyphenol methylase (COG2227; EC 2.1.1.222): AKL17_RS01670 (WP_066809073.1, 206 aa), AKL17_RS05740 (WP_066811577.1, 201 aa), AKL17_RS15805 (WP_066815224.1, 218 aa), AKL17_RS21495 (WP_066818845.1, 249 aa)
Not found in this genome: UbiC (COG3161), UbiD (COG0043), UbiX (COG0163), COQ7 (COG2941), COQ4 (COG5031)
